GMP biosynthesis in Asanoa ferruginea

Class: Purine metabolism. Proteins placed by automatic annotation (unreviewed entries).

Sub-pathway: GMP from XMP (L-Gln route)
Step 1 of 1: GMP synthase (glutamine-hydrolyzing) (EC 6.3.5.2). Genes: guaA (DFJ67_1240, A0A3D9ZDF6)
  XMP + L-glutamine + ATP + H2O = GMP + L-glutamate + AMP + diphosphate + 2 H(+) [RHEA:11680]
